Organism: Halanaerobium hydrogeniformans. Proteins placed by automatic annotation (unreviewed entries).

Member: apolipoprotein N-acyltransferase (EC 2.3.1.269). Genes: lnt (Halsa_0465, E4RPQ4)
  N-terminal S-1,2-diacyl-sn-glyceryl-L-cysteinyl-[lipoprotein] + a glycerophospholipid = N-acyl-S-1,2-diacyl-sn-glyceryl-L-cysteinyl-[lipoprotein] + a 2-acyl-sn-glycero-3-phospholipid + H(+) [RHEA:48228]

Pathway: lipoprotein biosynthesis (N-acyl transfer) (protein modification) in Halanaerobium hydrogeniformans.
